L-arginine biosynthesis in Bartonella tribocorum CIP 105476

Class: Amino-acid biosynthesis. Proteins placed by automatic annotation (unreviewed entries).

Sub-pathway: N(2)-acetyl-L-ornithine from L-glutamate
Step 1 of 4: amino-acid N-acetyltransferase (EC 2.3.1.1); glutamate N-acetyltransferase (EC 2.3.1.35). Genes: argJ (BT_0219, A9IMN3)
  L-glutamate + acetyl-CoA = N-acetyl-L-glutamate + CoA + H(+) [RHEA:24292]
  N(2)-acetyl-L-ornithine + L-glutamate = N-acetyl-L-glutamate + L-ornithine [RHEA:15349]
Step 3 of 4: N-acetyl-gamma-glutamyl-phosphate reductase (EC 1.2.1.38). Genes: argC (BT_1319, A9IVC7)
  N-acetyl-L-glutamate 5-semialdehyde + phosphate + NADP(+) = N-acetyl-L-glutamyl 5-phosphate + NADPH + H(+) [RHEA:21588]
Step 4 of 4: acetylornithine transaminase (EC 2.6.1.11). Genes: argD (BT_0115, A9ILV1)
  N(2)-acetyl-L-ornithine + 2-oxoglutarate = N-acetyl-L-glutamate 5-semialdehyde + L-glutamate [RHEA:18049]

Sub-pathway: carbamoyl phosphate from bicarbonate
Step 1 of 1: carbamoyl-phosphate synthase (glutamine-hydrolyzing) (EC 6.3.5.5); carbamoyl-phosphate synthase (ammonia) (EC 6.3.4.16). Genes: carB (BT_0756, A9IRE9)
  hydrogencarbonate + L-glutamine + 2 ATP + H2O = carbamoyl phosphate + L-glutamate + 2 ADP + phosphate + 2 H(+) [RHEA:18633]
  hydrogencarbonate + NH4(+) + 2 ATP = carbamoyl phosphate + 2 ADP + phosphate + 2 H(+) [RHEA:18029]
